pyridoxal 5'-phosphate salvage I

Organism: Spirodela polyrhiza
Source: SpirodelaCyc enzyme list, placed on PMN pathways by enzyme name (computationally predicted pathway/genome database)

Identifier: PLPSAL-PWY
Synonyms: vitamin B6 salvage I
Pathway class: Vitamin B6 Biosynthesis
Evidence in the reference record: experimental

Summary (from the reference record of this pathway):
General background: Vitamin B6 (VB6) exists in various forms such as the vitamers pyridoxal, pyridoxine and pyridoxamine from which the corresponding phosphorylated derivatives are formed. The active form of vitamin B6, i.e. pyridoxal 5'-phosphate (PLP) is metabolized via two pathways, the de novo biosynthetic pathway and the salvage pathway (this pathway) [PMID 16157873] [PMID 17512961]. VB6 is of essential importance for the survival of any organism as it acts as coenzyme for many enzymes (e.g. transaminases, decarboxylases, dehydratases, racemases) involved in the metabolism of amino acids [PMID 2192609]. In addition, VB6 has been shown to possess a perceived anti-oxidative property which biological significance however remains to be determined [PMID 10687384]. Animals do not have the metabolic ability to biosynthesize VB6 and have to intake the vitamin in their diet. It has been a subject of research to evaluate the evolution of the biosynthesis of vitamin B6 and derivatives in eubacteria, archaebacteria, and eukaryotes indicating the dynamic nature of this pathway, retention of enzymes/reactions involved in the interconversion of a range of vitamers [PMID 10024608] and the resulting differentiation of heterotrophy among the various species [PMID 15483325]. About the pathway: The pyridoxal 5'-phosphate salvage pathway comprises two main reactions catalyzed by pyridoxal kinase (PK) and pyridoxine 5'-phosphate oxidase (PPOX). The former enzyme catalyzes the transfer of a phosphate group from ATP to the 5-hydroxyl group of the B6 vitamers pyridoxal, pyridoxine and pyridoxamine, hence creating either the final pyridoxal 5'-phosphate (PLP) or the phosphorylated intermediates of pyridoxine and pyridoxamine. The enzyme has been isolated from and partially characterized in Arabidopsis thaliana being shown a close similarity to the structure of the mammalian counterpart enzyme [PMID 12244454]. In addition, pyridoxal kinase from Arabidopsis also was shown to contribute to the regulation of Na(+) and K(+) homeostasis [PMID 11910005] and root hair development in Arabidopsis [PMID 12068103]. The 5'-phosphorylated intermediates of pyridoxine and pyridoxamine are substrates for the bifunctional pyridoxine (pyridoxamine) 5'-phosphate oxidase (PPOX) catalyzing their oxidative conversion to pyridoxal 5'-phosphate (PLP). Two isoforms of this enzyme had been partially purified and characterized from wheat expressing different preferences for either pyridoxine 5'- phosphate alone or for both pyridoxine and pyridoxamine 5'-phosphate [PMID 7138019]. The gene encoding PPOX has also been cloned from Arabidopsis, recombinant expressed and partially characterized. In contrary to pyridoxal kinase (PK) predicted to be a cytosolic protein [PMID 12068103] the gene encoding pyridoxine (pyridoxamine) 5'-phosphate oxidase carries a N-terminal plastidial targeting signal [PMID 17224143].

Reaction steps:
1. H+ + NADPH + pyridoxal <=> NADP+ + pyridoxine (EC 1.1.1.65; PYRIDOXINE-4-DEHYDROGENASE-RXN)
   enzyme: pyridoxine 4-dehydrogenase, encoded by SPIPO16G0009900, SPIPO32G0006300
2. ATP + pyridoxine => H+ + ADP + pyridoxine 5'-phosphate (EC 2.7.1.35; PNKIN-RXN)
   no enzyme is linked to this step in the database
3. dioxygen + pyridoxine 5'-phosphate => hydrogen peroxide + pyridoxal 5'-phosphate (EC 1.4.3.5; PNPOXI-RXN)
   enzyme: pyridoxine 5'-phosphate oxidase, encoded by SPIPO1G0110500, SPIPO1G0110800, SPIPO11G0026900
4. ATP + pyridoxamine => H+ + ADP + pyridoxamine 5'-phosphate (EC 2.7.1.35; PYRAMKIN-RXN)
   no enzyme is linked to this step in the database
5. dioxygen + H2O + pyridoxamine 5'-phosphate => ammonium + hydrogen peroxide + pyridoxal 5'-phosphate (EC 1.4.3.5; PMPOXI-RXN)
   enzyme: pyridoxamine 5'-phosphate oxidase, encoded by SPIPO1G0110500, SPIPO1G0110800, SPIPO11G0026900
6. pyridoxal + ATP => pyridoxal 5'-phosphate + H+ + ADP (EC 2.7.1.35; PYRIDOXKIN-RXN)
   enzyme: pyridoxal kinase, encoded by SPIPO8G0061300

Genes (6): SPIPO16G0009900, SPIPO32G0006300, SPIPO1G0110500, SPIPO1G0110800, SPIPO11G0026900, SPIPO8G0061300
